ABC transporters - Clostridium baratii
KEGG pathway cbv02010
Organism: Clostridium baratii (Prokaryotes > Bacteria > Clostridia > Clostridium)
Projected from a reference pathway through KEGG orthologs, so not all of it need apply to this organism.
Class: Environmental Information Processing > Membrane transport

Interactions and regulation (reference wiring, genes placed by orthology):
* Orthophosphate is linked to the complex of pstB + pstA + pstC + pstS (relation type not given).
* Teichoic acid is linked to the complex of U729_1132 [tagH] + U729_1131 [tagG] (relation type not given).
* Sodium cation is linked to the complex of U729_1171 [natA] + U729_1170 [natB] (relation type not given).
* Spermidine/Putrescine is linked to the complex of U729_3055 [potA] + U729_3056 [potB] + U729_3057 [potC] + U729_2166 [potD]/U729_3058 [potD] (relation type not given).
* Fe3+ is linked to the complex of U729_681 [afuC] + U729_680 [afuB] + U729_729 [afuA]/U729_682 [afuA] (relation type not given).
* Molybdate is linked to the complex of modB + modA (relation type not given).
* L-Arginine/L-Lysine/L-Histidine is linked to the complex of U729_599 [artP] + U729_598 [artQ] + U729_597 [artR] (relation type not given).
* S-Methyl-L-cysteine is linked to the complex of U729_3030 [yxeO] + U729_3029 [yxeM] (relation type not given).
* Maltose/Maltodextrin is linked to U729_230 [msmX] group (U729_230 [msmX], U729_706 [msmX], U729_2056 [msmX], U729_2177 [msmX], U729_2267 [msmX]) (relation type not given).
* Betaine/Choline/L-Proline is linked to the complex of proV + U729_1168 [opuC] (relation type not given).
* Galactose oligosaccharide/Cyclomaltodextrin/Maltodextrin is linked to U729_230 [msmX] group (relation type not given).
* Melibiose/Raffinose/Isomaltotriose is linked to U729_230 [msmX] group (relation type not given).
* Mannitol/D-Sorbitol is linked to U729_230 [msmX] group (relation type not given).
* D-Methionine is linked to the complex of U729_1803 [metN] + U729_1804 [metI] + U729_1805 [metQ] (relation type not given).
* Sucrose/Maltose/alpha,alpha-Trehalose is linked to U729_230 [msmX] group (relation type not given).
* Aldotetraouronic acid is linked to the complex of U729_712 [lplC] + U729_713 [lplB] + U729_708 [lplA] (relation type not given).
* Oligopeptide is linked to the complex of U729_2912 [oppF] + U729_2913 [oppD] + U729_2914 [oppC] + U729_2915 [oppB] + U729_2911 [oppA]/U729_1513 [oppA] (relation type not given).
* Cellobiose is linked to U729_230 [msmX] group (relation type not given).
* alpha-1,5-L-Arabinobiose/alpha-1,5-L-Arabinotriose/alpha-1,5-L-Arabinotetraose is linked to U729_230 [msmX] group (relation type not given).
* Chitobiose is linked to U729_230 [msmX] group (relation type not given).
* D-Glucose/D-Mannose is linked to U729_230 [msmX] group (relation type not given).
* Adenosine/Inosine/Uridine is linked to the complex of tmpC/U729_343 [bmpA] + U729_1595 [nupC] + U729_1593 [nupA] + U729_1594 [nupB] (relation type not given).
* Zinc cation is linked to the complex of U729_114 [znuC] + U729_115 [znuB] + U729_1689 [znuA] (relation type not given).
* Methyl beta-D-galactoside is linked to the complex of U729_457 [mglA] + U729_456 [mglC] + U729_450 [mglB]/U729_458 [mglB] (relation type not given).
* AI-2/D-Ribose/D-Xylose is linked to the complex of rbsA + U729_2350 [rbsC] + rbsB (relation type not given).
* Cobalt ion is linked to the complex of U729_248 [cbiQ] + cbiM + cbiN (relation type not given).
* Nickel is linked to the complex of U729_248 [cbiQ] + cbiM (relation type not given).
* Biotin is linked to U729_910 [bioY] (relation type not given).
* Biotin is linked to the complex of U729_1379 [ecfT] + U729_1377 [ecfA1] + U729_910 [bioY] + U729_1378 [ecfA2] (relation type not given).
* sn-Glycerol 3-phosphate is linked to the complex of U729_233 [ugpE] + U729_234 [ugpA] + U729_232 [ugpB] (relation type not given).

Genes:
* modA (U729_1824): molybdate ABC transporter, periplasmic molybdate-binding protein [K02020]
* modB (U729_1825): molybdate ABC transporter, permease protein [K02018]
* U729_729: bacterial extracellular solute-binding family protein [K02012]
* U729_682: putative 2-aminoethylphosphonate ABC transporter [K02012]
* U729_680: putative 2-aminoethylphosphonate ABC transporter, permease protein [K02011]
* U729_681: ABC transporter family protein [K02010; EC 7.2.2.7]
* U729_2166: bacterial extracellular solute-binding family protein [K11069]
* U729_3058: bacterial extracellular solute-binding family protein [K11069]
* U729_3057: binding--dependent transport system inner membrane component family protein [K11070]
* U729_3056: binding--dependent transport system inner membrane component family protein [K11071]
* U729_3055: polyamine ABC transporter, ATP-binding family protein [K11072; EC 7.6.2.11]
* U729_1168: binding--dependent transport system inner membrane component family protein [K05845, K05846]
* proV (U729_1169): glycine betaine/L-proline transport ATP binding subunit [K05847; EC 7.6.2.9]
* U729_230: ABC transporter family protein [K10112; EC 7.5.2.-]
* U729_706: ABC transporter family protein [K10112; EC 7.5.2.-]
* U729_2056: ABC transporter family protein [K10112; EC 7.5.2.-]
* U729_2177: ABC transporter family protein [K10112; EC 7.5.2.-]
* U729_2267: ABC transporter family protein [K10112; EC 7.5.2.-]
* U729_708: bacterial extracellular solute-binding family protein [K17318]
* U729_713: binding--dependent transport system inner membrane component family protein [K17319]
* U729_712: binding--dependent transport system inner membrane component family protein [K17320]
* U729_343: basic membrane family protein [K07335]
* tmpC (U729_1592): membrane lipoprotein tmpC [K07335]
* U729_1594: branched-chain amino acid transport system / permease component family protein [K23535]
* U729_1595: branched-chain amino acid transport system / permease component family protein [K23536]
* U729_1593: ABC transporter family protein [K23537]
* rbsB (U729_2351): periplasmic sugar-binding protein [K10439]
* U729_2350: branched-chain amino acid transport system / permease component family protein [K10440]
* rbsA (U729_2349): ribose import ATP-binding protein RbsA [K10441; EC 7.5.2.7]
* U729_2348: rbsD / FucU transport family protein [K06726; EC 5.4.99.62]
* U729_450: periplasmic binding domain protein [K10540]
* U729_458: periplasmic binding s and sugar binding domain of LacI family protein [K10540]
* U729_456: branched-chain amino acid transport system / permease component family protein [K10541]
* U729_457: ABC transporter family protein [K10542; EC 7.5.2.11]
* U729_232: bacterial extracellular solute-binding family protein [K05813]
* U729_234: binding--dependent transport system inner membrane component family protein [K05814]
* U729_233: binding--dependent transport system inner membrane component family protein [K05815]
* pstS (U729_2631): phosphate binding family protein [K02040]
* pstC (U729_2632): phosphate ABC transporter, permease protein PstC [K02037]
* pstA (U729_2633): phosphate ABC transporter, permease protein PstA [K02038]
* pstB (U729_2634): phosphate ABC transporter, ATP-binding protein [K02036; EC 7.3.2.1]
* U729_3029: amino ABC transporter, permease, 3-TM region, His/Glu/Gln/Arg/opine family domain protein [K16961, K16962]
* U729_3030: putative amino-acid import ATP-binding protein YxeO [K16963]
* U729_599: bacterial extracellular solute-binding s, 3 family protein [K23059]
* U729_598: amino ABC transporter, permease, 3-TM region, His/Glu/Gln/Arg/opine family domain protein [K17077]
* U729_597: ABC transporter family protein [K23060; EC 7.4.2.1]
* U729_1805: NMT1/THI5 like family protein [K02073]
* U729_1804: binding--dependent transport system inner membrane component family protein [K02072]
* U729_1803: ABC transporter family protein [K02071]
* U729_2911: bacterial extracellular solute-binding s, 5 Middle family protein [K15580]
* U729_1513: bacterial extracellular solute-binding s, 5 Middle family protein [K15580]
* U729_2915: binding--dependent transport system inner membrane component family protein [K15581]
* U729_2914: binding--dependent transport system inner membrane component family protein [K15582]
* U729_2913: hypothetical protein [K15583]
* U729_2912: hypothetical protein [K10823]
* U729_1689: periplasmic solute binding family protein [K09815]
* U729_115: ABC 3 transport family protein [K09816]
* U729_114: ABC transporter family protein [K09817; EC 7.2.2.20]
* cbiN (U729_249): cobalt transport family protein [K02009]
* cbiM (U729_250): cobalamin biosynthesis protein CbiM [K02007]
* U729_248: cobalt transport family protein [K02008]
* U729_910: bioY family protein [K03523]
* U729_1379: cobalt transport family protein [K16785]
* U729_1377: ABC transporter family protein [K16786; EC 7.-.-.-]
* U729_1378: ABC transporter family protein [K16787; EC 7.-.-.-]
* U729_1131: ABC-2 type transporter family protein [K09692]
* U729_1132: ABC transporter family protein [K09693; EC 7.5.2.4]
* U729_1170: ABC-2 type transporter family protein [K09696]
* U729_1171: ABC transporter family protein [K09697; EC 7.2.2.4]
* U729_782: ftsX-like permease family protein [K09811]
* ftsE (U729_783): cell division ATP-binding protein FtsE [K09812]
* U729_2709: putative membrane protein [K16919]
* U729_2708: ABC transporter family protein [K16921]
* U729_685: ABC transporter family protein [K18889]
* U729_684: ABC transporter family protein [K18890]
* U729_218: ABC transporter family protein [K18887]
* U729_1438: ABC transporter family protein [K18887]
* U729_217: ABC transporter family protein [K18888]
* U729_1437: ABC transporter family protein [K18888]
* U729_2154: miro-like family protein [K18231]
* U729_209: miro-like family protein [K18231]
